A KEGG organism pathway
Organism: Betta splendens (Siamese fighting fish) (Eukaryotes > Animals > Fishes > other Teleostei)
Genes are placed on KEGG's reference pathway by orthology. The organism may not use every step.

[Reactions]
  1D-myo-Inositol 3-phosphate => myo-Inositol. 1D-myo-Inositol 3-phosphate + H2O <=> myo-Inositol + Orthophosphate (R01187, EC 3.1.3.25). Catalysed by myo-inositol-1(or 4)-monophosphatase: impa1 (114844319), impa2 (114854598).
  myo-Inositol + CDP-diacylglycerol => 1-Phosphatidyl-D-myo-inositol. CDP-diacylglycerol + myo-Inositol <=> CMP + 1-Phosphatidyl-D-myo-inositol (R01802, EC 2.7.8.11). Catalysed by CDP-diacylglycerol--inositol 3-phosphatidyltransferase: cdipt (114860089).
  1-Phosphatidyl-D-myo-inositol => 1,2-Diacyl-sn-glycerol + Inositol 1-phosphate. 1-Phosphatidyl-D-myo-inositol + H2O <=> Inositol 1-phosphate + 1,2-Diacyl-sn-glycerol (R03332, EC 3.1.4.11). Catalysed by phosphatidylinositol phospholipase C, gamma-1: 114854549, plcg1 (114858475); phosphatidylinositol phospholipase C, delta: 114845324, plcd4b (114847706), 114849149, plcd1a (114853566), plcd3a (114860767); phosphatidylinositol phospholipase C, beta: plcb3 (114846581), plcb2 (114848922), 114849424, 114849425, 114870761; phosphatidylinositol phospholipase C, gamma-2: 114857550, 114857551; phosphatidylinositol phospholipase C, epsilon: plce1 (114846477); phosphatidylinositol phospholipase C, zeta: 114856941.
  Inositol 1-phosphate => myo-Inositol. Inositol 1-phosphate + H2O <=> myo-Inositol + Orthophosphate (R01185, EC 3.1.3.25). Catalysed by myo-inositol-1(or 4)-monophosphatase: impa1, impa2.
  1,2-Diacyl-sn-glycerol => Phosphatidate. ATP + 1,2-Diacyl-sn-glycerol <=> ADP + Phosphatidate (R02240, EC 2.7.1.107). Catalysed by diacylglycerol kinase (ATP): dgkb (114842479), dgke (114846887), dgkh (114847426), si:dkey-172j4.3 (114847592), dgkg (114847711), dgkza (114850997), dgkab (114856023), dgkzb (114857684), dgkaa (114858986), dgki (114861914), 114864059, 114867564.
  Phosphatidate => CDP-diacylglycerol. CTP + Phosphatidate <=> Diphosphate + CDP-diacylglycerol (R01799, EC 2.7.7.41). Catalysed by phosphatidate cytidylyltransferase: cds1 (114862760), cds2 (114863202).
  1-Phosphatidyl-D-myo-inositol => 1-Phosphatidyl-1D-myo-inositol 4-phosphate. ATP + 1-Phosphatidyl-D-myo-inositol <=> ADP + 1-Phosphatidyl-1D-myo-inositol 4-phosphate (R03361, EC 2.7.1.67). Catalysed by phosphatidylinositol 4-kinase A: pi4kab (114862316), pi4kaa (114866913); phosphatidylinositol 4-kinase type 2: pi4k2a (114852507), pi4k2b (114859276); phosphatidylinositol 4-kinase B: pi4kb (114843221), 114866086.
  1-Phosphatidyl-1D-myo-inositol 4-phosphate => 1-Phosphatidyl-D-myo-inositol 4,5-bisphosphate. ATP + 1-Phosphatidyl-1D-myo-inositol 4-phosphate <=> ADP + 1-Phosphatidyl-D-myo-inositol 4,5-bisphosphate (R03469, EC 2.7.1.68). Catalysed by 1-phosphatidylinositol-4-phosphate 5-kinase: 114843403, 114844934, pip5k1ca (114853087), pip5k1bb (114861841), 114866263, pip5k1ba (114867244).
  1-Phosphatidyl-D-myo-inositol 4,5-bisphosphate => D-myo-Inositol 1,4,5-trisphosphate + 1,2-Diacyl-sn-glycerol. 1-Phosphatidyl-D-myo-inositol 4,5-bisphosphate + H2O <=> D-myo-Inositol 1,4,5-trisphosphate + 1,2-Diacyl-sn-glycerol (R03435, EC 3.1.4.11). Catalysed by phosphatidylinositol phospholipase C, gamma-1: 114854549, plcg1; phosphatidylinositol phospholipase C, delta: 114845324, plcd4b, 114849149, plcd1a, plcd3a; phosphatidylinositol phospholipase C, beta: plcb3, plcb2, 114849424, 114849425, 114870761; phosphatidylinositol phospholipase C, gamma-2: 114857550, 114857551; phosphatidylinositol phospholipase C, epsilon: plce1; phosphatidylinositol phospholipase C, zeta: 114856941.
  D-myo-Inositol 1,4,5-trisphosphate => 1D-myo-Inositol 1,4-bisphosphate. D-myo-Inositol 1,4,5-trisphosphate + H2O <=> 1D-myo-Inositol 1,4-bisphosphate + Orthophosphate (R03394, EC 3.1.3.56). Catalysed by inositol polyphosphate 5-phosphatase INPP5A: inpp5l (114861520), 114870356.
  1D-myo-Inositol 1,4-bisphosphate => myo-Inositol 4-phosphate. 1D-myo-Inositol 1,3,4-trisphosphate + H2O <=> D-myo-Inositol 3,4-bisphosphate + Orthophosphate (R03427, EC 3.1.3.57). Catalysed by inositol polyphosphate 1-phosphatase: inpp1 (114856040).
  myo-Inositol 4-phosphate => myo-Inositol. myo-Inositol 4-phosphate + H2O <=> myo-Inositol + Orthophosphate (R01186, EC 3.1.3.25). Catalysed by myo-inositol-1(or 4)-monophosphatase: impa1, impa2.
  D-myo-Inositol 1,4,5-trisphosphate => 1D-myo-Inositol 1,3,4,5-tetrakisphosphate. ATP + D-myo-Inositol 1,4,5-trisphosphate <=> ADP + 1D-myo-Inositol 1,3,4,5-tetrakisphosphate (R03433, EC 2.7.1.127). Catalysed by 1D-myo-inositol-triphosphate 3-kinase: itpka (114848432), itpkb (114850133), 114864698, itpkcb (114867542), itpkca (114869561).
  1D-myo-Inositol 1,3,4,5-tetrakisphosphate => 1D-myo-Inositol 1,3,4-trisphosphate. 1D-myo-Inositol 1,3,4,5-tetrakisphosphate + H2O <=> 1D-myo-Inositol 1,3,4-trisphosphate + Orthophosphate (R03430, EC 3.1.3.56). Catalysed by inositol polyphosphate 5-phosphatase INPP5A: inpp5l, 114870356.
  1D-myo-Inositol 1,3,4-trisphosphate => D-myo-Inositol 3,4-bisphosphate. 1D-myo-Inositol 1,4-bisphosphate + H2O <=> myo-Inositol 4-phosphate + Orthophosphate (R03393, EC 3.1.3.57). Catalysed by inositol polyphosphate 1-phosphatase: inpp1.
  1D-myo-Inositol 1,3,4-trisphosphate => 1D-myo-Inositol 1,3,4,6-tetrakisphosphate. ATP + 1D-myo-Inositol 1,3,4-trisphosphate <=> ADP + 1D-myo-Inositol 1,3,4,6-tetrakisphosphate (R03429, EC 2.7.1.159). Catalysed by inositol-1,3,4-trisphosphate 5/6-kinase / inositol-tetrakisphosphate 1-kinase: itpk1b (114848330).
  1D-myo-Inositol 1,3,4,6-tetrakisphosphate => 1D-myo-Inositol 1,3,4,5,6-pentakisphosphate. ATP + 1D-myo-Inositol 1,3,4,6-tetrakisphosphate <=> ADP + 1D-myo-Inositol 1,3,4,5,6-pentakisphosphate (R03478, EC 2.7.1.140). Catalysed by inositol-polyphosphate multikinase: ipmkb (114845406).
  1D-myo-Inositol 1,3,4,5,6-pentakisphosphate => Phytic acid. Phytic acid + ADP <=> 1D-myo-Inositol 1,3,4,5,6-pentakisphosphate + ATP (R05202, EC 2.7.1.158). Catalysed by inositol-pentakisphosphate 2-kinase: ippk (114855301).
  Phytic acid => 1-Diphosinositol pentakisphosphate. ATP + Phytic acid <=> ADP + 1-Diphosinositol pentakisphosphate (R05799, EC 2.7.4.24). Catalysed by inositol-hexakisphosphate/diphosphoinositol-pentakisphosphate 1-kinase: ppip5k1a (114852775), ppip5k1b (114857026).
  1-Diphosinositol pentakisphosphate => 1D-myo-Inositol 1,5-bis(diphosphate) 2,3,4,6-tetrakisphosphate. ATP + 1-Diphosinositol pentakisphosphate <=> ADP + 1D-myo-Inositol 1,5-bis(diphosphate) 2,3,4,6-tetrakisphosphate (R10548, EC 2.7.4.21). Catalysed by inositol-hexakisphosphate 5-kinase: ip6k2b (114855744), 114855911, ip6k1 (114855968).
  Phytic acid => 5-PP-InsP5. ATP + Phytic acid <=> ADP + 5-PP-InsP5 (R09087, EC 2.7.4.21). Catalysed by inositol-hexakisphosphate 5-kinase: ip6k2b, 114855911, ip6k1.
  5-PP-InsP5 => 1D-myo-Inositol 1,5-bis(diphosphate) 2,3,4,6-tetrakisphosphate. ATP + 5-PP-InsP5 <=> ADP + 1D-myo-Inositol 1,5-bis(diphosphate) 2,3,4,6-tetrakisphosphate (R08964, EC 2.7.4.24). Catalysed by inositol-hexakisphosphate/diphosphoinositol-pentakisphosphate 1-kinase: ppip5k1a, ppip5k1b.
  1D-myo-Inositol 1,3,4-trisphosphate => D-myo-Inositol 1,3-bisphosphate. 1D-myo-Inositol 1,3,4-trisphosphate + H2O <=> D-myo-Inositol 1,3-bisphosphate + Orthophosphate (R10950, EC 3.1.3.66). Catalysed by inositol polyphosphate-4-phosphatase: inpp4ab (114842092), inpp4aa (114846722), inpp4b (114863582).
  D-myo-Inositol 1,3-bisphosphate => Inositol 1-phosphate. D-myo-Inositol 1,3-bisphosphate + H2O <=> Inositol 1-phosphate + Orthophosphate (R03330, EC 3.1.3.64). Catalysed by myotubularin: mtm1 (114849249).
  1D-myo-Inositol 1,3,4,5-tetrakisphosphate => 1D-myo-Inositol 1,3,4,5,6-pentakisphosphate. ATP + 1D-myo-Inositol 1,3,4,5-tetrakisphosphate <=> ADP + 1D-myo-Inositol 1,3,4,5,6-pentakisphosphate (R10953, EC 2.7.1.151). Catalysed by inositol-polyphosphate multikinase: ipmkb.
  D-myo-Inositol 1,4,5-trisphosphate => 1D-myo-Inositol 1,4,5,6-tetrakisphosphate. ATP + D-myo-Inositol 1,4,5-trisphosphate <=> ADP + 1D-myo-Inositol 1,4,5,6-tetrakisphosphate (R05800, EC 2.7.1.151). Catalysed by inositol-polyphosphate multikinase: ipmkb.
  1D-myo-Inositol 1,4,5,6-tetrakisphosphate => 1D-myo-Inositol 1,3,4,5,6-pentakisphosphate. ATP + 1D-myo-Inositol 1,4,5,6-tetrakisphosphate <=> ADP + 1D-myo-Inositol 1,3,4,5,6-pentakisphosphate (R05801, EC 2.7.1.151). Catalysed by inositol-polyphosphate multikinase: ipmkb.
  1-Phosphatidyl-D-myo-inositol 4,5-bisphosphate => 1-Phosphatidyl-1D-myo-inositol 4-phosphate. 1-Phosphatidyl-D-myo-inositol 4,5-bisphosphate + H2O <=> 1-Phosphatidyl-1D-myo-inositol 4-phosphate + Orthophosphate (R04404, EC 3.1.3.36). Catalysed by inositol polyphosphate 5-phosphatase INPP5B/F: inpp5b (114843175), ocrl (114863878); inositol polyphosphate 5-phosphatase INPP5E: inpp5e (114862787); synaptojanin: synj1 (114869174).
  1-Phosphatidyl-1D-myo-inositol 4-phosphate => 1-Phosphatidyl-1D-myo-inositol 3,4-bisphosphate. ATP + 1-Phosphatidyl-1D-myo-inositol 4-phosphate <=> ADP + 1-Phosphatidyl-1D-myo-inositol 3,4-bisphosphate (R05795, EC 2.7.1.154). Catalysed by phosphatidylinositol-4-phosphate 3-kinase: pik3c2b (114856196), pik3c2a (114857220), pik3c2g (114857343); phosphoinositide-3-kinase regulatory subunit alpha/beta/delta: 114844064, pik3r2 (114845055), pik3r3b (114854767), 114854785, 114861410, pik3r1 (114866713).
  1-Phosphatidyl-1D-myo-inositol 3,4-bisphosphate => 1-Phosphatidyl-1D-myo-inositol 3-phosphate. D-myo-Inositol 3,4-bisphosphate + H2O <=> 1D-myo-Inositol 3-phosphate + Orthophosphate (R04372, EC 3.1.3.66). Catalysed by inositol polyphosphate-4-phosphatase: inpp4ab, inpp4aa, inpp4b.
  1-Phosphatidyl-1D-myo-inositol 3-phosphate => 1-Phosphatidyl-D-myo-inositol. 1-Phosphatidyl-1D-myo-inositol 3-phosphate + H2O <=> 1-Phosphatidyl-D-myo-inositol + Orthophosphate (R03363, EC 3.1.3.64, 3.1.3.67). Catalysed by myotubularin: mtm1; phosphatidylinositol-3,4,5-trisphosphate 3-phosphatase and dual-specificity protein phosphatase PTEN: 114842187, ptenb (114845630).
  1-Phosphatidyl-D-myo-inositol => 1-Phosphatidyl-1D-myo-inositol 3-phosphate. ATP + 1-Phosphatidyl-D-myo-inositol <=> ADP + 1-Phosphatidyl-1D-myo-inositol 3-phosphate (R03362, EC 2.7.1.137, 2.7.1.154). Catalysed by phosphatidylinositol 3-kinase: pik3c3 (114842811); phosphatidylinositol-4-phosphate 3-kinase: pik3c2b, pik3c2a, pik3c2g; phosphoinositide-3-kinase regulatory subunit alpha/beta/delta: 114844064, pik3r2, pik3r3b, 114854785, 114861410, pik3r1.
  1-Phosphatidyl-1D-myo-inositol 3-phosphate => 1-Phosphatidyl-1D-myo-inositol 3,5-bisphosphate. ATP + 1-Phosphatidyl-1D-myo-inositol 3-phosphate <=> ADP + 1-Phosphatidyl-1D-myo-inositol 3,5-bisphosphate (R05802, EC 2.7.1.150). Catalysed by 1-phosphatidylinositol-3-phosphate 5-kinase: pikfyve (114847707).
  1-Phosphatidyl-1D-myo-inositol 3,5-bisphosphate => 1-Phosphatidyl-1D-myo-inositol 5-phosphate. 1-Phosphatidyl-1D-myo-inositol 3,5-bisphosphate + H2O <=> 1-Phosphatidyl-1D-myo-inositol 5-phosphate + Orthophosphate (R10928, EC 3.1.3.95). Catalysed by myotubularin: mtm1; myotubularin-related protein 1/2: mtmr1a (114849154), mtmr2 (114869570); myotubularin-related protein 3/4: mtmr3 (114862010), mtmr4 (114868947); myotubularin-related protein 6/7/8: mtmr7b (114851417), mtmr6 (114854092), mtmr7a (114864226); myotubularin-related protein 14: mtmr14 (114855535).
  1-Phosphatidyl-1D-myo-inositol 5-phosphate => 1-Phosphatidyl-D-myo-inositol 4,5-bisphosphate. ATP + 1-Phosphatidyl-1D-myo-inositol 5-phosphate <=> ADP + 1-Phosphatidyl-D-myo-inositol 4,5-bisphosphate (R05803, EC 2.7.1.149). Catalysed by 1-phosphatidylinositol-5-phosphate 4-kinase: 114852387, pip4k2aa (114853092), 114855459, pip4k2ca (114859136).
  1-Phosphatidyl-D-myo-inositol 4,5-bisphosphate => Phosphatidylinositol-3,4,5-trisphosphate. ATP + 1-Phosphatidyl-D-myo-inositol 4,5-bisphosphate <=> ADP + Phosphatidylinositol-3,4,5-trisphosphate (R04545, EC 2.7.1.153). Catalysed by phosphatidylinositol-4,5-bisphosphate 3-kinase catalytic subunit alpha/beta/delta: 114844354, 114853447, pik3cd (114858572), pik3cb (114867958); phosphoinositide-3-kinase regulatory subunit alpha/beta/delta: 114844064, pik3r2, pik3r3b, 114854785, 114861410, pik3r1.
  Phosphatidylinositol-3,4,5-trisphosphate => 1-Phosphatidyl-D-myo-inositol 4,5-bisphosphate. Phosphatidylinositol-3,4,5-trisphosphate + H2O <=> 1-Phosphatidyl-D-myo-inositol 4,5-bisphosphate + Orthophosphate (R04513, EC 3.1.3.67). Catalysed by phosphatidylinositol-3,4,5-trisphosphate 3-phosphatase and dual-specificity protein phosphatase PTEN: 114842187, ptenb.
  1-Phosphatidyl-D-myo-inositol 4,5-bisphosphate => 1-Phosphatidyl-1D-myo-inositol 5-phosphate. 1-Phosphatidyl-D-myo-inositol 4,5-bisphosphate + H2O <=> 1-Phosphatidyl-1D-myo-inositol 5-phosphate + Orthophosphate (R08981, EC 3.1.3.78). Catalysed by phosphatidylinositol-4,5-bisphosphate 4-phosphatase: pip4p1a (114844543), 114851071, pip4p2 (114865653).
  Phosphatidylinositol-3,4,5-trisphosphate => 1-Phosphatidyl-1D-myo-inositol 3,4-bisphosphate. Phosphatidylinositol-3,4,5-trisphosphate + H2O <=> 1-Phosphatidyl-1D-myo-inositol 3,4-bisphosphate + Orthophosphate (R09827, EC 3.1.3.36, 3.1.3.86). Catalysed by inositol polyphosphate 5-phosphatase INPP5B/F: inpp5b, ocrl; phosphatidylinositol-3,4,5-trisphosphate 5-phosphatase 1: inpp5d (114852952); phosphatidylinositol-3,4,5-trisphosphate 5-phosphatase 2: inppl1b (114863917), inppl1a (114867961); inositol polyphosphate 5-phosphatase INPP5E: inpp5e; synaptojanin: synj1.
  1-Phosphatidyl-1D-myo-inositol 3,4-bisphosphate => 1-Phosphatidyl-1D-myo-inositol 4-phosphate. 1-Phosphatidyl-1D-myo-inositol 3,4-bisphosphate + H2O <=> 1-Phosphatidyl-1D-myo-inositol 4-phosphate + Orthophosphate (R06875, EC 3.1.3.64). Catalysed by myotubularin: mtm1.
  1-Phosphatidyl-1D-myo-inositol 4-phosphate => 1,2-Diacyl-sn-glycerol + 1D-myo-Inositol 1,4-bisphosphate. 1-Phosphatidyl-1D-myo-inositol 4-phosphate + H2O <=> 1D-myo-Inositol 1,4-bisphosphate + 1,2-Diacyl-sn-glycerol (R10952, EC 3.1.4.11). Catalysed by phosphatidylinositol phospholipase C, gamma-1: 114854549, plcg1; phosphatidylinositol phospholipase C, delta: 114845324, plcd4b, 114849149, plcd1a, plcd3a; phosphatidylinositol phospholipase C, beta: plcb3, plcb2, 114849424, 114849425, 114870761; phosphatidylinositol phospholipase C, gamma-2: 114857550, 114857551; phosphatidylinositol phospholipase C, epsilon: plce1; phosphatidylinositol phospholipase C, zeta: 114856941.
  1-Phosphatidyl-1D-myo-inositol 4-phosphate => 1-Phosphatidyl-D-myo-inositol. 1-Phosphatidyl-1D-myo-inositol 4-phosphate + H2O <=> 1-Phosphatidyl-D-myo-inositol + Orthophosphate (R11680, EC 3.1.3.-). Catalysed by phosphatidylinositol 4-phosphatase: 114843239, sacm1la (114866297); phosphatidylinositol 4-phosphatase: inpp5f (114842201).
  1-Phosphatidyl-D-myo-inositol => 1-Phosphatidyl-1D-myo-inositol 5-phosphate. ATP + 1-Phosphatidyl-D-myo-inositol <=> ADP + 1-Phosphatidyl-1D-myo-inositol 5-phosphate (R10951, EC 2.7.1.150). Catalysed by 1-phosphatidylinositol-3-phosphate 5-kinase: pikfyve.

[Other genes on the map]
  calm1a (114849035): calmodulin-1a [K02183]
  calm1b (114849214): calmodulin-1b [K02183]
  calml4a (114851814): calmodulin-like protein 4a [K02183]
  calml4b (114857449): LOW QUALITY PROTEIN: calmodulin-like protein 4 [K02183]
  calm3a (114867790): calmodulin 3a (phosphorylase kinase, delta) [K02183]
  calm2a (114870598): calmodulin 2a (phosphorylase kinase, delta) [K02183]
  prkcaa (114846545): protein kinase C, alpha, a isoform X3 [K02677; EC 2.7.11.13]
  prkcab (114860469): protein kinase C alpha type isoform X1 [K02677; EC 2.7.11.13]
  itpr1b (114855079): inositol 1,4,5-trisphosphate receptor type 1 isoform X1 [K04958]
  itpr1a (114856386): inositol 1,4,5-trisphosphate receptor type 1 isoform X1 [K04958]
  itpr2 (114857939): inositol 1,4,5-trisphosphate receptor type 2 isoform X1 [K04959]
  itpr3 (114858253): inositol 1,4,5-trisphosphate receptor type 3 isoform X1 [K04960]
  bpnt2 (114844276): inositol monophosphatase 3 [K15759; EC 3.1.3.7]
  114852795: protein kinase C beta type-like isoform X1 [K19662; EC 2.7.11.13]
  114860819: protein kinase C beta type isoform X1 [K19662; EC 2.7.11.13]
  prkcg (114843025): protein kinase C alpha type isoform X1 [K19663; EC 2.7.11.13]

The pathway described above: Phosphatidylinositol signaling system - Betta splendens (Siamese fighting fish)
KEGG pathway bspl04070
Class: Environmental Information Processing > Signal transduction
